syringetin biosynthesis

Organism: Cicer arietinum ICC4958
Source: Carietinum_icc4958Cyc enzyme list, placed on PMN pathways by enzyme name (computationally predicted pathway/genome database)

Steps:
1. (+)-dihydrokaempferol + NADPH + dioxygen => (+)-taxifolin + NADP+ + H2O (EC 1.14.13.21; RXN-525)
   enzyme: flavonoid 3'-monooxygenase, encoded by Ca_24495, Ca_25261, Ca_02924, Ca_09744, Ca_10220, Ca_21382
2. (+)-taxifolin + dioxygen + NADPH + H+ => (+)-dihydromyricetin + NADP+ + H2O (EC 1.14.13; RXN-13718)
   no enzyme is linked to this step in the database
3. (+)-dihydromyricetin + 2-oxoglutarate + dioxygen => myricetin + succinate + CO2 + H2O (EC 1.14.20.6; RXN-8450)
   no enzyme is linked to this step in the database
4. S-adenosyl-L-methionine + myricetin => H+ + laricitrin + S-adenosyl-L-homocysteine (EC 2.1.1.267; RXN-8451)
   no enzyme is linked to this step in the database
5. S-adenosyl-L-methionine + laricitrin => syringetin + S-adenosyl-L-homocysteine + H+ (EC 2.1.1.267; RXN-8452)
   no enzyme is linked to this step in the database

Genes (6): Ca_24495, Ca_25261, Ca_02924, Ca_09744, Ca_10220, Ca_21382

Identifier: PWY-5391
Pathway class: Flavonol Biosynthesis
Linked pathways: (+)-dihydrokaempferol -> flavonol biosynthesis
Evidence in the reference record: computational

Summary (from the reference record of this pathway):
General background: The 3',5'-methylated flavonol syringetin and its precursor myricetin has been found throughout the plant kingdom (e.g. [PMID 1367884] [PMID 10856635] [PMID 14690384] [PMID 15806302] but as for many other flavonoids the glycosylated derivatives occur more frequently than their aglycons. The occurrence of laricitrin, the 3'-monomethylated derivative of myricetin and direct precursor for syringetin has been verified during metabolic profiling in plants [PMID 17002441]. That demonstrates the existence of that compound (and its glucosides) on its own, indicating that laricitrin is not merely a transient intermediate of the pathway as assumed earlier. The pharmaceutical importance for human health has been demonstrated for many flavonols (for example pinobanksin biosynthesis, kaempferol glycoside biosynthesis (Arabidopsis), rutin biosynthesis). Similar reports exist with regard to myricetin and its methylated derivatives. The therapeutic potential of these compounds are considerable, as antioxidants as well as their use as anti-inflammatory, antiartherosclerotic and antithrombotic agents that have been revealed in related animal research (reviewed by [PMID 9251891]). Moreover, myricetin was found to reduce the danger of skin cancer, indicating its usefulness as an anticarcinogen [PMID 3128399]. About the pathway: The enzymatic step(s) representing the entry towards the biosynthetic route of syringetin are catalyzed by enzymes that form the intermediate dihydromyricetin. That is the first flavonol bearing three hydroxyl groups on the flavonoid B-ring. Dihydromyricetin is the branch point flavonol that is central to both the formation of syringetin and the biosynthesis of corresponding anthocyanins such as delphinidin (see anthocyanin biosynthesis (delphinidin 3-O-glucoside)) and derivatives thereof (e.g. petunidin, hirsutin, ternatin). The enzymes catalyzing the formation of dihydromyrecetin are cytochrome P450 dependent monooxygenases that either introduce two hydroxyl groups to dihydrokaempferol (flavonoid 3',5'-hydroxylases)(e.g. [PMID 10476065]) or form that compound using the successive interconnection of flavonoid 3'-hydroxylase (e.g. [PMID 10504566]) and flavonoid 3',5'-hydroxylase (e.g. [PMID 10567704]) via dihydroquercetin. The 2-oxoglutarate dependent flavonol synthase catalyzing the formation of flavonols from dihydroflavonols (EC 1.14.11.23) have been found in several plants [PMID 16556978] [PMID 12620339] [PMID 12782296] however the specific conversion of dihyromyricetin to myricetin remains to be corroborated. The final step in the pathway, the 3'- and 5'-O-methylation forming laricitrin and syringetin, respectively is carried out by a unique O-methyltransferase (CrOMT2) that catalyzes two consecutive methylation steps on the same substrate. It was demonstrated that dihydromyricetin was also a suitable substrate for this enzyme. The methylation pattern corresponds to the glycosides and anthocyanins found in Catharanthus roseus which supports the involvement of CrOMT2 in their biosynthesis [PMID 12482447].
